# Styrene degradation - Salinibacter ruber DSM 13855
KEGG pathway sru00643
Organism: Salinibacter ruber DSM 13855 (Prokaryotes > Bacteria > Rhodothermota > Salinibacter)
Genes are placed on KEGG's reference pathway by orthology. The organism may not use every step.
Class: Metabolism > Xenobiotics biodegradation and metabolism

[Reactions]
4-Fumarylacetoacetate => Fumarate + Acetoacetate. Acetoacetate + Fumarate <=> 4-Fumarylacetoacetate + H2O (R01364, EC 3.7.1.2). Catalysed by fumarylacetoacetase: fahA (SRU_2360).
Acrylamide => Acrylic acid. Acrylic acid + Ammonia <=> Acrylamide + H2O (R05551, EC 3.5.1.4). Catalysed by amidase: SRU_0414.
2-Phenylacetamide => Phenylacetic acid. 2-Phenylacetamide + H2O <=> Phenylacetic acid + Ammonia (R02540, EC 3.5.1.4). Catalysed by amidase: SRU_0414.
